Pathway: Nitrogen metabolism - Epinephelus fuscoguttatus (brown-marbled grouper)
KEGG pathway efo00910
Organism: Epinephelus fuscoguttatus (brown-marbled grouper) (Eukaryotes > Animals > Fishes > other Teleostei)
The steps and any description are KEGG's general ones. This genome's genes are matched to them by orthology.
Class: Metabolism > Energy metabolism

The biological process of the nitrogen cycle is a complex interplay among different microorganisms catalyzing different reactions, where nitrogen is found in various oxidation states ranging from +5 in nitrate to -3 in ammonia. The core nitrogen cycle involves four reduction pathways and two oxidation pathways. Nitrogen fixation is the process of reducing atmospheric molecular nitrogen to ammonia, a biologically useful reduced form incorporated into amino acids and other vital compounds. The ability of fixing atmospheric nitrogen by the nitrogenase enzyme complex is present in restricted prokaryotes (diazotrophs). The other reduction pathways are assimilatory nitrate reduction and dissimilatory nitrate reduction both for conversion to ammonia, and denitrification. Denitrification is a respiration in which nitrate or nitrite is reduced as a terminal electron acceptor under low oxygen or anoxic conditions, producing gaseous nitrogen compounds (N2, NO and N2O) to the atmosphere. The two oxidation pathways are nitrification and anaerobic ammonium oxidation (anammox). Nitrification is the oxidation of ammonia (NH3) with oxygen into nitrite followed by the oxidation of nitrite into nitrate. The first step is performed by ammonia-oxidizing microorganisms (e.g., Nitrosomonas and Nitrosococcus) and the second step by nitrite-oxidizing microorganisms (e.g., Nitrobacter). Anammox is a biochemical process of oxidizing ammonium (NH4+) into dinitrogen gas (N2) using nitrite as an electron acceptor. It occurs in the anammoxosome, a membrane bound compartment inside the cytoplasm, of anammox bacteria (e.g., Planctomycetes).

Reactions:
Ammonia => Carbamoyl phosphate. 2 ATP + Ammonia + CO2 + H2O <=> 2 ADP + Orthophosphate + Carbamoyl phosphate (R00149, EC 6.3.4.16). Catalysed by carbamoyl-phosphate synthase (ammonia): cps1 (125899448).
Ammonia => L-Glutamine. ATP + L-Glutamate + Ammonia <=> ADP + Orthophosphate + L-Glutamine (R00253, EC 6.3.1.2). Catalysed by glutamine synthetase: glulb (125896063), glula (125902120), 125906257.
L-Glutamate <=> Ammonia. L-Glutamate + NAD+ + H2O <=> 2-Oxoglutarate + Ammonia + NADH + H+ (R00243, EC 1.4.1.3). Catalysed by glutamate dehydrogenase (NAD(P)+): glud1b (125881107), 125903028.
L-Glutamate <=> Ammonia. L-Glutamate + NADP+ + H2O <=> 2-Oxoglutarate + Ammonia + NADPH + H+ (R00248, EC 1.4.1.3). Catalysed by glutamate dehydrogenase (NAD(P)+): glud1b, 125903028.
CO2 => HCO3-. HCO3- + H+ <=> CO2 + H2O (R10092, EC 4.2.1.1). Catalysed by carbonic anhydrase: ca5a (125887257), ca12 (125887482), ca6 (125891474), ca14 (125893880), ca7 (125902208), ca8 (125902422), car15 (125905735); carbonic anhydrase 2: 125881758, cahz (125902833); carbonic anhydrase 4: 125880897, 125881061, ca4b (125888394), ca4a (125898351), ca4c (125898468).
